Fe-Mo cofactor biosynthesis in Rubrivivax gelatinosus IL144

Class: Cofactor biosynthesis. Proteins placed by automatic annotation (unreviewed entries).

Other members. Genes: nifB (RGE_42670, I0HX66), nifE (RGE_42950, I0HX94), nifN (RGE_42960, I0HX95)
